Pathway: Ubiquinone and other terpenoid-quinone biosynthesis - Mollisia scopiformis
KEGG pathway psco00130
Organism: Mollisia scopiformis (Eukaryotes > Fungi > Ascomycetes > Leotiomycetes)
The steps and any description are KEGG's general ones. This genome's genes are matched to them by orthology.
Class: Metabolism > Metabolism of cofactors and vitamins

Ubiquinone biosynthesis, eukaryotes, 4-hydroxybenzoate + polyprenyl-PP => ubiquinone (module M00128, complete in this genome):
1) 4-Hydroxybenzoate + all-trans-Polyprenyl diphosphate => 4-Hydroxy-3-polyprenylbenzoate. all-trans-Polyprenyl diphosphate + 4-Hydroxybenzoate <=> 4-Hydroxy-3-polyprenylbenzoate + Diphosphate (R05000, EC 2.5.1.39). Catalysed by 4-hydroxybenzoate polyprenyltransferase: LY89DRAFT_609961, LY89DRAFT_684103.
2) 4-Hydroxy-3-polyprenylbenzoate => 3,4-Dihydroxy-5-polyprenylbenzoate. 4-Hydroxy-3-polyprenylbenzoate + 2 Reduced [2Fe-2S] ferredoxin + Oxygen + 2 H+ <=> 3,4-Dihydroxy-5-polyprenylbenzoate + 2 Oxidized [2Fe-2S] ferredoxin + H2O (R08770, EC 1.14.15.45). Catalysed by 4-hydroxy-3-polyprenylbenzoate 5-hydroxylase / 2-methoxy-6-polyprenylphenol 4-hydroxylase: LY89DRAFT_680425.
3) 3,4-Dihydroxy-5-polyprenylbenzoate => 3-Methoxy-4-hydroxy-5-polyprenylbenzoate. 3,4-Dihydroxy-5-polyprenylbenzoate + S-Adenosyl-L-methionine <=> 3-Methoxy-4-hydroxy-5-polyprenylbenzoate + S-Adenosyl-L-homocysteine (R08771, EC 2.1.1.114). Catalysed by polyprenyldihydroxybenzoate methyltransferase / 3-demethylubiquinol 3-O-methyltransferase: LY89DRAFT_388649.
4) 3-Methoxy-4-hydroxy-5-polyprenylbenzoate => 2-Polyprenyl-6-methoxyphenol. 3-Methoxy-4-hydroxy-5-polyprenylbenzoate <=> 2-Polyprenyl-6-methoxyphenol + CO2 (R08772, EC 4.1.1.130). Catalysed by 4-hydroxy-3-methoxy-5-polyprenylbenzoate decarboxylase: LY89DRAFT_660523.
5) 2-Polyprenyl-6-methoxyphenol => 2-Methoxy-6-all-trans-polyprenyl-1,4-benzoquinol. 2-Polyprenyl-6-methoxyphenol + 2 Reduced [2Fe-2S] ferredoxin + Oxygen + 2 H+ <=> 2-Methoxy-6-all-trans-polyprenyl-1,4-benzoquinol + 2 Oxidized [2Fe-2S] ferredoxin + H2O (R13426, EC 1.14.15.46). Catalysed by 4-hydroxy-3-polyprenylbenzoate 5-hydroxylase / 2-methoxy-6-polyprenylphenol 4-hydroxylase: LY89DRAFT_680425.
6) 2-Methoxy-6-all-trans-polyprenyl-1,4-benzoquinol => 5-Methoxy-2-methyl-3-(all-trans-polyprenyl)benzene-1,4-diol. S-Adenosyl-L-methionine + 2-Methoxy-6-all-trans-polyprenyl-1,4-benzoquinol <=> S-Adenosyl-L-homocysteine + 5-Methoxy-2-methyl-3-(all-trans-polyprenyl)benzene-1,4-diol (R09737, EC 2.1.1.201). Catalysed by 2-methoxy-6-polyprenyl-1,4-benzoquinol methylase: LY89DRAFT_623321.
7) 5-Methoxy-2-methyl-3-(all-trans-polyprenyl)benzene-1,4-diol <=> 2-Polyprenyl-3-methyl-6-methoxy-1,4-benzoquinone. Reaction R13456. No gene is listed for this step.
8) 2-Polyprenyl-3-methyl-6-methoxy-1,4-benzoquinone => 2-Polyprenyl-3-methyl-5-hydroxy-6-methoxy-1,4-benzoquinone. 2-Polyprenyl-3-methyl-6-methoxy-1,4-benzoquinone + NADH + Oxygen <=> 2-Polyprenyl-3-methyl-5-hydroxy-6-methoxy-1,4-benzoquinone + NAD+ + H2O (R13408, EC 1.14.13.253). Catalysed by 3-demethoxyubiquinone 3-hydroxylase (NADH): LY89DRAFT_653218.
9) 2-Polyprenyl-3-methyl-5-hydroxy-6-methoxy-1,4-benzoquinone <=> Ubiquinone. 2-Polyprenyl-3-methyl-5-hydroxy-6-methoxy-1,4-benzoquinone + S-Adenosyl-L-methionine <=> Ubiquinone + S-Adenosyl-L-homocysteine (R08781, EC 2.1.1.64). Catalysed by polyprenyldihydroxybenzoate methyltransferase / 3-demethylubiquinol 3-O-methyltransferase: LY89DRAFT_388649.

Further reactions:
- Phylloquinone => Phylloquinol. Phylloquinone + NADH + H+ <=> Phylloquinol + NAD+ (R03816, EC 1.6.5.2). Catalysed by NAD(P)H dehydrogenase (quinone): LY89DRAFT_680385.
- Menaquinone => Menaquinol. Menaquinone + H+ + NADH <=> Menaquinol + NAD+ (R02964, EC 1.6.5.2). Catalysed by NAD(P)H dehydrogenase (quinone): LY89DRAFT_680385.
- L-Tyrosine => 3-(4-Hydroxyphenyl)pyruvate. L-Tyrosine + 2-Oxoglutarate <=> 3-(4-Hydroxyphenyl)pyruvate + L-Glutamate (R00734, EC 2.6.1.5, 2.6.1.57). Catalysed by aromatic amino acid aminotransferase I / 2-aminoadipate transaminase: LY89DRAFT_633729.
- 3-(4-Hydroxyphenyl)pyruvate => Homogentisate. 3-(4-Hydroxyphenyl)pyruvate + Oxygen <=> Homogentisate + CO2 (R02521, EC 1.13.11.27). Catalysed by 4-hydroxyphenylpyruvate dioxygenase: LY89DRAFT_690683.
- 4-Coumarate => p-Coumaroyl-CoA. ATP + 4-Coumarate + CoA <=> AMP + Diphosphate + p-Coumaroyl-CoA (R01616, EC 6.2.1.12). Catalysed by 4-coumarate--CoA ligase: LY89DRAFT_152651, LY89DRAFT_418491, LY89DRAFT_616919, LY89DRAFT_719871, LY89DRAFT_720193.
- 2-Hexaprenyl-3-methyl-5-hydroxy-6-methoxy-1,4-benzoquinone => Ubiquinone. 2-Hexaprenyl-3-methyl-5-hydroxy-6-methoxy-1,4-benzoquinone + S-Adenosyl-L-methionine <=> Ubiquinone-6 + S-Adenosyl-L-homocysteine (R02175, EC 2.1.1.64). Catalysed by polyprenyldihydroxybenzoate methyltransferase / 3-demethylubiquinol 3-O-methyltransferase: LY89DRAFT_388649.
- S-Adenosyl-L-methionine + 3-Demethylubiquinone-9 <=> S-Adenosyl-L-homocysteine + Ubiquinone-9 (R07235, EC 2.1.1.64). Catalysed by polyprenyldihydroxybenzoate methyltransferase / 3-demethylubiquinol 3-O-methyltransferase: LY89DRAFT_388649.
- 2-Polyprenyl-6-methoxyphenol + Oxygen <=> 2-Polyprenyl-6-methoxy-1,4-benzoquinone + H2O (R08773, EC 1.14.13.-). Catalysed by 4-hydroxy-3-polyprenylbenzoate 5-hydroxylase / 2-methoxy-6-polyprenylphenol 4-hydroxylase: LY89DRAFT_680425.
- 2-Polyprenyl-6-methoxy-1,4-benzoquinone + S-Adenosyl-L-methionine <=> 2-Polyprenyl-3-methyl-6-methoxy-1,4-benzoquinone + S-Adenosyl-L-homocysteine (R08774). Catalysed by 2-methoxy-6-polyprenyl-1,4-benzoquinol methylase: LY89DRAFT_623321.

Modules complete in this genome:
- Ubiquinone biosynthesis, eukaryotes, 4-hydroxybenzoate + polyprenyl-PP => ubiquinone (M00128)
